Phosphonate and phosphinate metabolism in unclassified Erysipelotrichaceae (metagenomic species pangenome msp_0231)
Subsystem of Gut microbiome atlas model msp_0231, a genome-scale metabolic model of unclassified Erysipelotrichaceae (metagenomic species pangenome msp_0231). It holds 5 reactions.
The model file names no subsystems; reactions are grouped by the subsystem or pathway that their identifiers have in BiGG, VMH, KEGG or MetaCyc, so a group may be only a fragment of its pathway.

1. Phosphoenolpyruvate 2,3-phosphonomutase, EC 5.4.2.9
   Phosphoenolpyruvate => H+ + 3-Phosphonopyruvate  (cytosol)

2. CTP:choline-phosphate cytidylyltransferase, EC 2.7.7.15
   CTP + H+ + 2-Trimethylaminoethylphosphonate <=> PPi + CMP-2-trimethylaminoethylphosphonate  (cytosol)

3. (2-Aminoethyl)phosphonate:pyruvate aminotransferase, EC 2.6.1.37
   Pyruvate + Ciliatine <=> L-Alanine + Phosphonoacetaldehyde  (cytosol)

4. 2-Phosphonoacetaldehyde phosphonohydrolase, EC 3.11.1.1
   H2O + Phosphonoacetaldehyde => Phosphate + Acetaldehyde  (cytosol)

5. acetyl-CoA:demethylphosphinothricin N-acetyltransferase, EC 2.3.1.-, 2.3.1.183
   Acetyl-CoA + Demethylphosphinothricin <=> CoA + N-Adpt  (cytosol)